A KEGG organism pathway
Organism: Eptesicus fuscus (big brown bat) (Eukaryotes > Animals > Mammals > Chiroptera)
Projected from a reference pathway through KEGG orthologs, so not all of it need apply to this organism.

## Reaction sequence 1
1) Pantothenate => D-4'-Phosphopantothenate. ATP + Pantothenate <=> ADP + D-4'-Phosphopantothenate (R03018, EC 2.7.1.33). Catalysed by type II pantothenate kinase: PANK2 (103285643), PANK3 (103291569), PANK1 (103300061).
2) D-4'-Phosphopantothenate => (R)-4'-Phosphopantothenoyl-L-cysteine. ATP + D-4'-Phosphopantothenate + L-Cysteine <=> AMP + Diphosphate + (R)-4'-Phosphopantothenoyl-L-cysteine (R04230, EC 6.3.2.51). Catalysed by phosphopantothenate---cysteine ligase (ATP): PPCS (103294843).
3) (R)-4'-Phosphopantothenoyl-L-cysteine => Pantetheine 4'-phosphate. (R)-4'-Phosphopantothenoyl-L-cysteine <=> Pantetheine 4'-phosphate + CO2 (R03269, EC 4.1.1.36). Catalysed by phosphopantothenoylcysteine decarboxylase: PPCDC (103300182).
4) Pantetheine 4'-phosphate <=> Dephospho-CoA. ATP + Pantetheine 4'-phosphate <=> Diphosphate + Dephospho-CoA (R03035, EC 2.7.7.3). Catalysed by phosphopantetheine adenylyltransferase / dephospho-CoA kinase: COASY (103293088).
5) Dephospho-CoA => CoA. ATP + Dephospho-CoA <=> ADP + CoA (R00130, EC 2.7.1.24). Catalysed by phosphopantetheine adenylyltransferase / dephospho-CoA kinase: COASY.

## Reaction sequence 2
1) Uracil <=> 5,6-Dihydrouracil. 5,6-Dihydrouracil + NADP+ <=> Uracil + NADPH + H+ (R00978, EC 1.3.1.2). Catalysed by dihydropyrimidine dehydrogenase (NADP+): DPYD (103291302).
2) 5,6-Dihydrouracil => 3-Ureidopropionate. 5,6-Dihydrouracil + H2O <=> 3-Ureidopropionate (R02269, EC 3.5.2.2). Catalysed by dihydropyrimidinase: DPYS (103292289).
3) 3-Ureidopropionate => beta-Alanine. 3-Ureidopropionate + H2O <=> beta-Alanine + CO2 + Ammonia (R00905, EC 3.5.1.6). Catalysed by beta-ureidopropionase: UPB1 (103300329).
4) New starting compound: Thymine => (R)-5,6-Dihydrothymine. (R)-5,6-Dihydrothymine + NADP+ <=> Thymine + NADPH + H+ (R01415, EC 1.3.1.2). Catalysed by dihydropyrimidine dehydrogenase (NADP+): DPYD.
5) (R)-5,6-Dihydrothymine => (R)-3-Ureidoisobutyrate. (R)-5,6-Dihydrothymine + H2O <=> (R)-3-Ureidoisobutyrate (R03055, EC 3.5.2.2). Catalysed by dihydropyrimidinase: DPYS.
6) (R)-3-Ureidoisobutyrate => (R)-3-Amino-2-methylpropanoate. (R)-3-Ureidoisobutyrate + H2O <=> (R)-3-Amino-2-methylpropanoate + CO2 + Ammonia (R04666, EC 3.5.1.6). Catalysed by beta-ureidopropionase: UPB1.

## Further reactions
  L-Valine <=> 3-Methyl-2-oxobutanoic acid. L-Valine + 2-Oxoglutarate <=> 3-Methyl-2-oxobutanoic acid + L-Glutamate (R01214, EC 2.6.1.42). Catalysed by branched-chain amino acid aminotransferase: BCAT1 (103285153), BCAT2 (103297652).
  L-Aspartate => beta-Alanine. L-Aspartate <=> beta-Alanine + CO2 (R00489, EC 4.1.1.11). Catalysed by sulfinoalanine decarboxylase / aspartate 1-decarboxylase: CSAD (103285337), GADL1 (103297179).
  3-Aminopropanal => beta-Alanine. 3-Aminopropanal + NAD+ + H2O <=> beta-Alanine + NADH + H+ (R00904, EC 1.2.1.3). Catalysed by aldehyde dehydrogenase (NAD+): ALDH1B1 (103286412), ALDH2 (103287059), ALDH16A1 (103297631), ALDH3A2 (103299400), 129147175.
  Pantetheine 4'-phosphate <=> Dephospho-CoA. Dephospho-CoA + H2O <=> Pantetheine 4'-phosphate + AMP (R03036, EC 3.6.1.9). Catalysed by ectonucleotide pyrophosphatase/phosphodiesterase family member 1/3: ENPP3 (103285117), ENPP1 (103305636).
  CoA + Apo-[acyl-carrier protein] => Acyl-carrier protein + Adenosine 3',5'-bisphosphate. CoA + Apo-[acyl-carrier protein] <=> Adenosine 3',5'-bisphosphate + Acyl-carrier protein (R01625, EC 2.7.8.-). Catalysed by 4'-phosphopantetheinyl transferase: AASDHPPT (103299234).
  Pantetheine => Pantetheine 4'-phosphate. ATP + Pantetheine <=> ADP + Pantetheine 4'-phosphate (R02971, EC 2.7.1.33). Catalysed by type II pantothenate kinase: PANK2, PANK3, PANK1.
  Pantetheine => Pantothenate. Pantetheine + H2O <=> Pantothenate + Cysteamine (R02973, EC 3.5.1.92). Catalysed by pantetheine hydrolase: 103285078, VNN2 (103305552), 103305561.
  N-((R)-Pantothenoyl)-L-cysteine => (R)-4'-Phosphopantothenoyl-L-cysteine. ATP + N-((R)-Pantothenoyl)-L-cysteine <=> ADP + (R)-4'-Phosphopantothenoyl-L-cysteine (R04391, EC 2.7.1.33). Catalysed by type II pantothenate kinase: PANK2, PANK3, PANK1.

Name of this pathway: Pantothenate and CoA biosynthesis - Eptesicus fuscus (big brown bat)
KEGG pathway efus00770
Class: Metabolism > Metabolism of cofactors and vitamins

## Modules complete in this genome
  Pyrimidine degradation, uracil => beta-alanine, thymine => 3-aminoisobutanoate (M00046)
  Coenzyme A biosynthesis, pantothenate => CoA (M00120)
